Organism: Armillaria ostoyae. Proteins placed by automatic annotation (unreviewed entries).

Other members. Genes: ARMOST_01726 (A0A284QPT6)

Pathway: L-lysine degradation via saccharopine pathway (amino-acid degradation) in Armillaria ostoyae.
